Target: Alg2
Organism: Mus musculus (translated from human by orthology)
Identifier: Q9DBE8
Protein name: Alpha-1,3/1,6-mannosyltransferase ALG2

Regulation collected from pathway and interaction resources:
1. Ar (Androgen receptor) regulates transcription of Alg2 [HTRIdb; PMID 20610535]
2. Binding partners, no direction known: Alg2 [HINT, HPRD; PMID 12445460, 12804766, 16004603]; Anxa11 [HINT, HPRD, Lit-BM-17, SPIKE; PMID 11883939, 12445460, 20691033, 18256029]; Anxa7 [Lit-BM-17, SPIKE; PMID 12445460, 20691033, 18256029]; Pdcd6ip [BioGRID, HINT, Lit-BM-17; PMID 18256029, 16004603, 17174262, 19520058, 20691033]; Pef1 [HINT, HPRD; PMID 12445460, 12804766]